A KEGG organism pathway
Organism: Macrococcus bovicus (Prokaryotes > Bacteria > Bacilli > Macrococcus)
The steps and any description are KEGG's general ones. This genome's genes are matched to them by orthology.
Only part of this genome's gene assignments is listed here.

## Reaction sequence 1 (genes listed for only part of it)
Step 1: Chorismate <=> Isochorismate. Reaction R01717.
Step 2: Isochorismate => 2-Succinyl-5-enolpyruvyl-6-hydroxy-3-cyclohexene-1-carboxylate. Isochorismate + 2-Oxoglutarate <=> 2-Succinyl-5-enolpyruvyl-6-hydroxy-3-cyclohexene-1-carboxylate + CO2 (R08165, EC 2.2.1.9). Catalysed by 2-succinyl-5-enolpyruvyl-6-hydroxy-3-cyclohexene-1-carboxylate synthase: menD (QSV55_08490).
Step 3: 2-Succinyl-5-enolpyruvyl-6-hydroxy-3-cyclohexene-1-carboxylate => (1R,6R)-6-Hydroxy-2-succinylcyclohexa-2,4-diene-1-carboxylate. 2-Succinyl-5-enolpyruvyl-6-hydroxy-3-cyclohexene-1-carboxylate <=> (1R,6R)-6-Hydroxy-2-succinylcyclohexa-2,4-diene-1-carboxylate + Pyruvate (R08166, EC 4.2.99.20). Catalysed by 2-succinyl-6-hydroxy-2,4-cyclohexadiene-1-carboxylate synthase: menH (QSV55_08485).
Step 4: (1R,6R)-6-Hydroxy-2-succinylcyclohexa-2,4-diene-1-carboxylate => 2-Succinylbenzoate. 2-Succinylbenzoate + H2O <=> (1R,6R)-6-Hydroxy-2-succinylcyclohexa-2,4-diene-1-carboxylate (R04031, EC 4.2.1.113). Catalysed by o-succinylbenzoate synthase: QSV55_08470.
Step 5: 2-Succinylbenzoate => 2-Succinylbenzoyl-CoA. ATP + 2-Succinylbenzoate + CoA <=> AMP + Diphosphate + 2-Succinylbenzoyl-CoA (R04030, EC 6.2.1.26). Catalysed by o-succinylbenzoate---CoA ligase: menE (QSV55_08475).
Step 6: 2-Succinylbenzoyl-CoA <=> 1,4-Dihydroxy-2-naphthoyl-CoA. 2-Succinylbenzoyl-CoA <=> 1,4-Dihydroxy-2-naphthoyl-CoA + H2O (R07263, EC 4.1.3.36). Catalysed by naphthoate synthase: menB (QSV55_08480).
Step 7: 1,4-Dihydroxy-2-naphthoyl-CoA => 1,4-Dihydroxy-2-naphthoate. 1,4-Dihydroxy-2-naphthoyl-CoA + H2O <=> 1,4-Dihydroxy-2-naphthoate + CoA (R07262, EC 3.1.2.28). Catalysed by 1,4-dihydroxy-2-naphthoyl-CoA hydrolase: QSV55_03505.
Step 8: 1,4-Dihydroxy-2-naphthoate + all-trans-Polyprenyl diphosphate => Demethylmenaquinol. Reaction R10757.
Step 9: Demethylmenaquinol => Menaquinol. Demethylmenaquinol + S-Adenosyl-L-methionine <=> Menaquinol + S-Adenosyl-L-homocysteine (R09736, EC 2.1.1.163). Catalysed by demethylmenaquinone methyltransferase / 2-methoxy-6-polyprenyl-1,4-benzoquinol methylase: QSV55_06090.

## Further reactions
- 2-Methoxy-6-all-trans-polyprenyl-1,4-benzoquinol => 5-Methoxy-2-methyl-3-(all-trans-polyprenyl)benzene-1,4-diol. S-Adenosyl-L-methionine + 2-Methoxy-6-all-trans-polyprenyl-1,4-benzoquinol <=> S-Adenosyl-L-homocysteine + 5-Methoxy-2-methyl-3-(all-trans-polyprenyl)benzene-1,4-diol (R09737, EC 2.1.1.201). Catalysed by demethylmenaquinone methyltransferase / 2-methoxy-6-polyprenyl-1,4-benzoquinol methylase: QSV55_06090.
- 2-Polyprenyl-6-methoxy-1,4-benzoquinone + S-Adenosyl-L-methionine <=> 2-Polyprenyl-3-methyl-6-methoxy-1,4-benzoquinone + S-Adenosyl-L-homocysteine (R08774). Catalysed by demethylmenaquinone methyltransferase / 2-methoxy-6-polyprenyl-1,4-benzoquinol methylase: QSV55_06090.

This pathway is Ubiquinone and other terpenoid-quinone biosynthesis - Macrococcus bovicus.
KEGG pathway mboc00130
Class: Metabolism > Metabolism of cofactors and vitamins

Ubiquinone (UQ), also called coenzyme Q, and plastoquinone (PQ) are electron carriers in oxidative phosphorylation and photosynthesis, respectively. The quinoid nucleus of ubiquinone is derived from the shikimate pathway; 4-hydroxybenzoate is directly formed from chorismate in bacteria, while it can be formed from either chorismate or tyrosine in yeast. The following biosynthesis of terpenoid moiety involves reactions of prenylation, decarboxylation, and three hydroxylations alternating with three methylations. The order of these reactions are somewhat different between bacteria and yeast. Phylloquinone (vitamin K1), menaquinone (vitamin K2), and tocopherol (vitamin E) are fat-soluble vitamins. Phylloquinone is a compound present in all photosynthetic plants serving as a cofactor for photosystem I-mediated electron transport. Menaquinone is an obligatory component of the electron-transfer pathway in bacteria.

## Modules complete in this genome
- Menaquinone biosynthesis, chorismate (+ polyprenyl-PP) => menaquinol (M00116)
